A KEGG organism pathway
Organism: Peterkaempfera bronchialis (Prokaryotes > Bacteria > Actinomycetota > Peterkaempfera)
Derived from the reference map by orthology, which does not show that the pathway is active here.

Reactions
* UDP-N-acetyl-alpha-D-glucosamine => UDP-N-acetyl-3-(1-carboxyvinyl)-D-glucosamine. Phosphoenolpyruvate + UDP-N-acetyl-alpha-D-glucosamine <=> UDP-N-acetyl-3-(1-carboxyvinyl)-D-glucosamine + Orthophosphate (R00660, EC 2.5.1.7). Catalysed by UDP-N-acetylglucosamine 1-carboxyvinyltransferase: C7M71_004985, murA (C7M71_010315), C7M71_004745.
* UDP-N-acetyl-3-(1-carboxyvinyl)-D-glucosamine => UDP-N-acetylmuramate. UDP-N-acetylmuramate + NAD+ <=> UDP-N-acetyl-3-(1-carboxyvinyl)-D-glucosamine + NADH + H+ (R03191, EC 1.3.1.98). Catalysed by UDP-N-acetylmuramate dehydrogenase: C7M71_004975, C7M71_012140.
* UDP-N-acetylmuramate => UDP-N-acetylmuramoyl-L-alanine. ATP + UDP-N-acetylmuramate + L-Alanine <=> ADP + Orthophosphate + UDP-N-acetylmuramoyl-L-alanine (R03193, EC 6.3.2.8). Catalysed by UDP-N-acetylmuramate--alanine ligase: C7M71_023340.
* UDP-N-acetylmuramoyl-L-alanine => UDP-N-acetylmuramoyl-L-alanyl-D-glutamate. ATP + UDP-N-acetylmuramoyl-L-alanine + D-Glutamate <=> ADP + Orthophosphate + UDP-N-acetylmuramoyl-L-alanyl-D-glutamate (R02783, EC 6.3.2.9). Catalysed by UDP-N-acetylmuramoylalanine--D-glutamate ligase: C7M71_006105.
* UDP-N-acetylmuramoyl-L-alanyl-gamma-D-glutamyl-L-lysine + D-Alanyl-D-alanine => UDPMurNAc(oyl-L-Ala-D-gamma-Glu-L-Lys-D-Ala-D-Ala). ATP + UDP-N-acetylmuramoyl-L-alanyl-gamma-D-glutamyl-L-lysine + D-Alanyl-D-alanine <=> ADP + Orthophosphate + UDPMurNAc(oyl-L-Ala-D-gamma-Glu-L-Lys-D-Ala-D-Ala) (R04573, EC 6.3.2.10). Catalysed by UDP-N-acetylmuramoyl-tripeptide--D-alanyl-D-alanine ligase: murF (C7M71_006115).
* UDPMurNAc(oyl-L-Ala-D-gamma-Glu-L-Lys-D-Ala-D-Ala) + di-trans,poly-cis-Undecaprenyl phosphate => MurAc(oyl-L-Ala-D-gamma-Glu-L-Lys-D-Ala-D-Ala)-diphospho-undecaprenol. UDPMurNAc(oyl-L-Ala-D-gamma-Glu-L-Lys-D-Ala-D-Ala) + di-trans,poly-cis-Undecaprenyl phosphate <=> UMP + MurAc(oyl-L-Ala-D-gamma-Glu-L-Lys-D-Ala-D-Ala)-diphospho-undecaprenol (R05629, EC 2.7.8.13). Catalysed by phospho-N-acetylmuramoyl-pentapeptide-transferase: C7M71_006110.
* MurAc(oyl-L-Ala-D-gamma-Glu-L-Lys-D-Ala-D-Ala)-diphospho-undecaprenol => Undecaprenyl-diphospho-N-acetylmuramoyl-(N-acetylglucosamine)-L-alanyl-gamma-D-glutamyl-L-lysyl-D-alanyl-D-alanine. MurAc(oyl-L-Ala-D-gamma-Glu-L-Lys-D-Ala-D-Ala)-diphospho-undecaprenol + UDP-N-acetyl-alpha-D-glucosamine <=> Undecaprenyl-diphospho-N-acetylmuramoyl-(N-acetylglucosamine)-L-alanyl-gamma-D-glutamyl-L-lysyl-D-alanyl-D-alanine + UDP (R05662, EC 2.4.1.227). Catalysed by UDP-N-acetylglucosamine--N-acetylmuramyl-(pentapeptide) pyrophosphoryl-undecaprenol N-acetylglucosamine transferase: murG (C7M71_006095).
* Undecaprenyl-diphospho-N-acetylmuramoyl-(N-acetylglucosamine)-L-alanyl-gamma-D-glutamyl-L-lysyl-D-alanyl-D-alanine => Undecaprenyl-diphospho-N-acetylmuramoyl-(N-acetylglucosamine)-L-alanyl-D-isoglutaminyl-L-lysyl-D-alanyl-D-alanine. ATP + Undecaprenyl-diphospho-N-acetylmuramoyl-(N-acetylglucosamine)-L-alanyl-gamma-D-glutamyl-L-lysyl-D-alanyl-D-alanine + Ammonia <=> ADP + Orthophosphate + Undecaprenyl-diphospho-N-acetylmuramoyl-(N-acetylglucosamine)-L-alanyl-D-isoglutaminyl-L-lysyl-D-alanyl-D-alanine (R05030, EC 6.3.5.13). Catalysed by lipid II isoglutaminyl synthase (glutamine-hydrolysing): C7M71_001840; lipid II isoglutaminyl synthase (glutamine-hydrolysing): C7M71_001835.
* UDP-N-acetylmuramoyl-L-alanyl-D-glutamate => UDP-N-acetylmuramoyl-L-alanyl-gamma-D-glutamyl-meso-2,6-diaminopimelate. ATP + UDP-N-acetylmuramoyl-L-alanyl-D-glutamate + meso-2,6-Diaminoheptanedioate <=> ADP + Orthophosphate + UDP-N-acetylmuramoyl-L-alanyl-gamma-D-glutamyl-meso-2,6-diaminopimelate (R02788, EC 6.3.2.13). Catalysed by UDP-N-acetylmuramoyl-L-alanyl-D-glutamate--2,6-diaminopimelate ligase: C7M71_006120.
* UDP-N-acetylmuramoyl-L-alanyl-gamma-D-glutamyl-meso-2,6-diaminopimelate + D-Alanyl-D-alanine => UDP-N-acetylmuramoyl-L-alanyl-D-glutamyl-6-carboxy-L-lysyl-D-alanyl-D-alanine. ATP + UDP-N-acetylmuramoyl-L-alanyl-gamma-D-glutamyl-meso-2,6-diaminopimelate + D-Alanyl-D-alanine <=> ADP + Orthophosphate + UDP-N-acetylmuramoyl-L-alanyl-D-glutamyl-6-carboxy-L-lysyl-D-alanyl-D-alanine (R04617, EC 6.3.2.10). Catalysed by UDP-N-acetylmuramoyl-tripeptide--D-alanyl-D-alanine ligase: murF.
* UDP-N-acetylmuramoyl-L-alanyl-D-glutamyl-6-carboxy-L-lysyl-D-alanyl-D-alanine + di-trans,poly-cis-Undecaprenyl phosphate => Undecaprenyl-diphospho-N-acetylmuramoyl-L-alanyl-D-glutamyl-meso-2,6-diaminopimeloyl-D-alanyl-D-alanine. UDP-N-acetylmuramoyl-L-alanyl-D-glutamyl-6-carboxy-L-lysyl-D-alanyl-D-alanine + di-trans,poly-cis-Undecaprenyl phosphate <=> UMP + Undecaprenyl-diphospho-N-acetylmuramoyl-L-alanyl-D-glutamyl-meso-2,6-diaminopimeloyl-D-alanyl-D-alanine (R05630, EC 2.7.8.13). Catalysed by phospho-N-acetylmuramoyl-pentapeptide-transferase: C7M71_006110.
* Undecaprenyl-diphospho-N-acetylmuramoyl-L-alanyl-D-glutamyl-meso-2,6-diaminopimeloyl-D-alanyl-D-alanine => Undecaprenyl-diphospho-N-acetylmuramoyl-(N-acetylglucosamine)-L-alanyl-D-glutamyl-meso-2,6-diaminopimeloyl-D-alanyl-D-alanine. Undecaprenyl-diphospho-N-acetylmuramoyl-L-alanyl-D-glutamyl-meso-2,6-diaminopimeloyl-D-alanyl-D-alanine + UDP-N-acetyl-alpha-D-glucosamine <=> Undecaprenyl-diphospho-N-acetylmuramoyl-(N-acetylglucosamine)-L-alanyl-D-glutamyl-meso-2,6-diaminopimeloyl-D-alanyl-D-alanine + UDP (R05032, EC 2.4.1.227). Catalysed by UDP-N-acetylglucosamine--N-acetylmuramyl-(pentapeptide) pyrophosphoryl-undecaprenol N-acetylglucosamine transferase: murG.
* UDP-N-acetyl-3-(1-carboxyvinyl)-D-glucosamine => UDP-N-acetylmuramate. UDP-N-acetylmuramate + NADP+ <=> UDP-N-acetyl-3-(1-carboxyvinyl)-D-glucosamine + NADPH + H+ (R03192, EC 1.3.1.98). Catalysed by UDP-N-acetylmuramate dehydrogenase: C7M71_004975, C7M71_012140.
* D-Alanine <=> D-Alanyl-D-alanine. ATP + 2 D-Alanine <=> ADP + Orthophosphate + D-Alanyl-D-alanine (R01150, EC 6.3.2.4). Catalysed by D-alanine-D-alanine ligase: C7M71_010260, C7M71_021425.
* trans,trans-Farnesyl diphosphate => di-trans,poly-cis-Undecaprenyl diphosphate. trans,trans-Farnesyl diphosphate + 8 Isopentenyl diphosphate <=> di-trans,poly-cis-Undecaprenyl diphosphate + 8 Diphosphate (R06447, EC 2.5.1.31). Catalysed by undecaprenyl diphosphate synthase: C7M71_008600.
* di-trans,poly-cis-Undecaprenyl diphosphate => di-trans,poly-cis-Undecaprenyl phosphate. di-trans,poly-cis-Undecaprenyl diphosphate + H2O <=> di-trans,poly-cis-Undecaprenyl phosphate + Orthophosphate (R05627, EC 3.6.1.27). Catalysed by undecaprenyl-diphosphatase: C7M71_027275; undecaprenyl-diphosphatase: C7M71_013600.

Other genes on the map
* mrdA (C7M71_008945): penicillin-binding protein 2 [K05515; EC 3.4.16.4]
* C7M71_006125: penicillin-binding protein 2 [K03587; EC 3.4.16.4]
* C7M71_018620: penicillin-binding protein 2 [K05364]
* C7M71_015620: penicillin-binding protein 2 [K05364]
* C7M71_018100: D-alanyl-D-alanine carboxypeptidase [K07258; EC 3.4.16.4]
* C7M71_016620: D-alanyl-D-alanine carboxypeptidase [K07258; EC 3.4.16.4]
* C7M71_011235: D-alanyl-D-alanine carboxypeptidase [K07258; EC 3.4.16.4]
* dacB (C7M71_017145): D-alanyl-D-alanine carboxypeptidase/D-alanyl-D-alanine-endopeptidase [K07259; EC 3.4.16.4, 3.4.21.-]

Compounds on the reference map, across all species
UDP-N-acetyl-alpha-D-glucosamine; D-Alanine; trans,trans-Farnesyl diphosphate; UDP-N-acetylmuramoyl-L-alanyl-D-glutamate; D-Alanyl-D-alanine; UDP-N-acetylmuramate; UDP-N-acetylmuramoyl-L-alanine; di-trans,poly-cis-Undecaprenyl diphosphate; UDP-N-acetyl-3-(1-carboxyvinyl)-D-glucosamine; UDPMurNAc(oyl-L-Ala-D-gamma-Glu-L-Lys-D-Ala-D-Ala); MurAc(oyl-L-Ala-D-gamma-Glu-L-Lys-D-Ala-D-Ala)-diphospho-undecaprenol; UDP-N-acetylmuramoyl-L-alanyl-gamma-D-glutamyl-meso-2,6-diaminopimelate; UDP-N-acetylmuramoyl-L-alanyl-D-glutamyl-6-carboxy-L-lysyl-D-alanyl-D-alanine; UDP-N-acetylmuramoyl-L-alanyl-gamma-D-glutamyl-L-lysine; Undecaprenyl-diphospho-N-acetylmuramoyl-(N-acetylglucosamine)-L-alanyl-gamma-D-glutamyl-L-lysyl-D-alanyl-D-alanine; Undecaprenyl-diphospho-N-acetylmuramoyl-(N-acetylglucosamine)-L-alanyl-D-isoglutaminyl-L-lysyl-D-alanyl-D-alanine; Undecaprenyl-diphospho-N-acetylmuramoyl-(N-acetylglucosamine)-L-alanyl-D-isoglutaminyl-L-lysyl-(glycyl)5-D-alanyl-D-alanine; Crosslinked peptidoglycan; Undecaprenyl-diphospho-N-acetylmuramoyl-L-alanyl-D-glutamyl-meso-2,6-diaminopimeloyl-D-alanyl-D-alanine; Undecaprenyl-diphospho-N-acetylmuramoyl-(N-acetylglucosamine)-L-alanyl-D-glutamyl-meso-2,6-diaminopimeloyl-D-alanyl-D-alanine; Undecaprenyl-diphospho-N-acetylmuramoyl-(N-acetylglucosamine)-L-alanyl-D-isoglutaminyl-L-lysyl-(glycyl)-D-alanyl-D-alanine; Undecaprenyl-diphospho-N-acetylmuramoyl-(N-acetylglucosamine)-L-alanyl-D-isoglutaminyl-L-lysyl-(glycyl)3-D-alanyl-D-alanine; Undecaprenyl-diphospho-N-acetylmuramoyl-(N-acetylglucosamine)-L-alanyl-gamma-D-glutamyl-L-lysyl-(L-alanyl-L-alanyl)-D-alanyl-D-alanine; Undecaprenyl-diphospho-N-acetylmuramoyl-(N-acetylglucosamine)-L-alanyl-gamma-D-glutamyl-L-lysyl-(L-alanyl)-D-alanyl-D-alanine; di-trans,poly-cis-Undecaprenyl phosphate; di-trans,poly-cis-Undecaprenol; UDP-N-acetyl-alpha-D-muramoyl-L-alanyl-L-glutamate

This pathway is Peptidoglycan biosynthesis - Peterkaempfera bronchialis.
KEGG pathway stri00550
Class: Metabolism > Glycan biosynthesis and metabolism

Peptidoglycan is a macromolecule made of long aminosugar strands cross-linked by short peptides. It forms the cell wall in bacteria surrounding the cytoplasmic membrane. The glycan strands are typically comprised of repeating N-acetylglucosamine (GlcNAc) and N-acetylmuramic acid (MurNAc) disaccharides. Each MurNAc is linked to a peptide of three to five amino acid residues. Disaccharide subunits are first assembled on the cytoplasmic side of the bacterial membrane on a polyisoprenoid anchor (lipid I and II). Polymerization of disaccharide subunits by transglycosylases and cross-linking of glycan strands by transpeptidases occur on the other side of the membrane. Bacterial cell wall biosynthesis inhibitors form a major class of antibiotics.

Related pathways
* D-Amino acid metabolism; Amino sugar and nucleotide sugar metabolism; Terpenoid backbone biosynthesis
